# Migut.O00295 targets

Organism: Mimulus guttatus
Source: PlantRegMap
Method: promoter scan with the factor's binding motif, no further support

Genes with the motif in their promoter (249):
Migut.A00072, Migut.A00249, Migut.A00696, Migut.A00851, Migut.A01172, Migut.B00107, Migut.B00658, Migut.B00740, Migut.B00903, Migut.B00953, Migut.B00954, Migut.B00979, Migut.B01014, Migut.B01119, Migut.B01204, Migut.B01207, Migut.B01258, Migut.B01259, Migut.B01336, Migut.B01437, Migut.B01566, Migut.B01676, Migut.B01707, Migut.B01723, Migut.B01822,
Migut.B01857, Migut.C00447, Migut.C00527, Migut.C01044, Migut.C01058, Migut.C01148, Migut.C01167, Migut.C01251, Migut.C01397, Migut.D00046, Migut.D00047, Migut.D00214, Migut.D00274, Migut.D00275, Migut.D00354, Migut.D00507, Migut.D00592, Migut.D00733, Migut.D00906, Migut.D01053, Migut.D01069, Migut.D01436, Migut.D01464, Migut.D01517, Migut.D01534,
Migut.D01580, Migut.D01592, Migut.D01626, Migut.D01671, Migut.D01789, Migut.D02024, Migut.D02058, Migut.D02313, Migut.D02316, Migut.D02487, Migut.D02589, Migut.E00080, Migut.E00407, Migut.E00686, Migut.E00721, Migut.E00759, Migut.E00768, Migut.E00783, Migut.E00864, Migut.E00865, Migut.E00866, Migut.E00953, Migut.E01017, Migut.E01091, Migut.E01147,
Migut.E01181, Migut.E01182, Migut.E01417, Migut.E01538, Migut.E01545, Migut.E01610, Migut.E01612, Migut.E01698, Migut.E01708, Migut.E01709, Migut.E01722, Migut.E01728, Migut.E01741, Migut.E01757, Migut.E01758, Migut.F00136, Migut.F00268, Migut.F00291, Migut.F00323, Migut.F00609, Migut.F00633, Migut.F00733, Migut.F00945, Migut.F00965, Migut.F00999,
Migut.F01168, Migut.F01182, Migut.F01224, Migut.F01236, Migut.F01285, Migut.F01290, Migut.F01326, Migut.F01396, Migut.F02060, Migut.G00063, Migut.G00174, Migut.G00298, Migut.G00481, Migut.G00609, Migut.G00704, Migut.G00778, Migut.G00796, Migut.G00877, Migut.G00969, Migut.G01048, Migut.H00092, Migut.H00093, Migut.H00247, Migut.H00331, Migut.H00339,
Migut.H00440, Migut.H00704, Migut.H00733, Migut.H00961, Migut.H01147, Migut.H01182, Migut.H01327, Migut.H01336, Migut.H01359, Migut.H01394, Migut.H01524, Migut.H01536, Migut.H01825, Migut.H02102, Migut.H02166, Migut.H02377, Migut.H02424, Migut.H02456, Migut.I00057, Migut.I00069, Migut.I00316, Migut.I00499, Migut.I00522, Migut.I00537, Migut.I00992,
Migut.I00998, Migut.I01201, Migut.J00033, Migut.J00286, Migut.J00290, Migut.J00349, Migut.J00810, Migut.J01192, Migut.J01547, Migut.J01578, Migut.J01627, Migut.J01684, Migut.J01685, Migut.K00152, Migut.K00279, Migut.K00466, Migut.K00524, Migut.K00690, Migut.K00712, Migut.K00905, Migut.K00937, Migut.K01016, Migut.K01044, Migut.K01177, Migut.K01291,
Migut.K01328, Migut.K01376, Migut.K01428, Migut.K01503, Migut.L00114, Migut.L00138, Migut.L00198, Migut.L00554, Migut.L00751, Migut.L00772, Migut.L00862, Migut.L00921, Migut.L00957, Migut.L01037, Migut.L01201, Migut.L01447, Migut.L01487, Migut.L01502, Migut.L01614, Migut.L01616, Migut.L01621, Migut.L02009, Migut.M00399, Migut.M00633, Migut.M00840,
Migut.M00932, Migut.M01002, Migut.M01014, Migut.M01073, Migut.M01104, Migut.M01123, Migut.M01341, Migut.M01655, Migut.M01823, Migut.N00040, Migut.N00260, Migut.N00282, Migut.N00413, Migut.N00468, Migut.N00926, Migut.N01102, Migut.N01108, Migut.N01109, Migut.N01181, Migut.N01407, Migut.N01464, Migut.N01489, Migut.N01711, Migut.N01991, Migut.N01993,
Migut.N01997, Migut.N02066, Migut.N02249, Migut.N02305, Migut.N02319, Migut.N02358, Migut.N02418, Migut.N02484, Migut.N02531, Migut.N02829, Migut.N02884, Migut.N03000, Migut.N03193, Migut.N03208, Migut.N03343, Migut.O00033, Migut.O00043, Migut.O00091, Migut.O00092, Migut.O00099, Migut.O00437, Migut.O00450, Migut.O00508, Migut.O00916
